Organism: Ostreococcus lucimarinus
Source: MapMan bin assignment (Mercator4 X4, Ensembl Plants 39)

Genes assigned to this bin (1):
- RPL7a

MapMan bin: Protein biosynthesis > cytosolic ribosome > large subunit (LSU) > LSU proteome component > RPL7a component
Identifier: 17.1.1.1.6
Parent bin: Protein biosynthesis > cytosolic ribosome > large subunit (LSU) > LSU proteome component
